# Efferocytosis - Nguyenibacter sp. L1
KEGG pathway ngu04148
Organism: Nguyenibacter sp. L1 (Prokaryotes > Bacteria > Alphaproteobacteria > Nguyenibacter)
Projected from a reference pathway through KEGG orthologs, so not all of it need apply to this organism.
Class: Cellular Processes > Transport and catabolism

## Genes
QN315_10485: type III PLP-dependent enzyme [K01581; EC 4.1.1.17]
petA (QN315_17595): ubiquinol-cytochrome c reductase iron-sulfur subunit [K00411; EC 7.1.1.8]
